Organism: Spirodela polyrhiza
Source: PlantRegMap
Method: promoter scan with the factor's binding motif, no further support

Genes with the motif in their promoter (276):
Spipo4G0025800, Spipo29G0022900, Spipo0G0158600, Spipo24G0032000, Spipo5G0069300, Spipo13G0021900, Spipo3G0097100, Spipo3G0094200, Spipo15G0042300, Spipo10G0031000, Spipo0G0092700, Spipo28G0024600, Spipo25G0007200, Spipo7G0032300, Spipo5G0065300, Spipo10G0054900, Spipo9G0052700, Spipo10G0007600, Spipo22G0023700, Spipo25G0019800, Spipo3G0070000, Spipo13G0032700, Spipo21G0011700, Spipo5G0018300, Spipo1G0012400,
Spipo12G0052200, Spipo3G0011200, Spipo21G0013400, Spipo28G0014600, Spipo16G0019400, Spipo16G0016500, Spipo24G0022800, Spipo2G0083900, Spipo3G0104600, Spipo3G0099900, Spipo31G0000700, Spipo16G0022600, Spipo10G0028200, Spipo16G0053100, Spipo5G0052500, Spipo3G0004700, Spipo22G0031700, Spipo13G0054800, Spipo4G0069400, Spipo16G0024300, Spipo24G0011800, Spipo24G0020500, Spipo10G0023800, Spipo0G0119600, Spipo22G0024500,
Spipo10G0026100, Spipo8G0013800, Spipo1G0068500, Spipo16G0034000, Spipo7G0032800, Spipo7G0043400, Spipo17G0050200, Spipo0G0029200, Spipo2G0098300, Spipo0G0019500, Spipo5G0066200, Spipo11G0044400, Spipo9G0056500, Spipo13G0025300, Spipo11G0002800, Spipo23G0043600, Spipo9G0005700, Spipo2G0024900, Spipo23G0005500, Spipo8G0053400, Spipo3G0044500, Spipo14G0010400, Spipo12G0031600, Spipo9G0006500, Spipo5G0005700,
Spipo5G0069100, Spipo5G0062900, Spipo18G0032900, Spipo1G0125300, Spipo6G0067700, Spipo0G0033800, Spipo12G0002200, Spipo16G0044600, Spipo11G0016600, Spipo0G0162200, Spipo0G0115300, Spipo0G0075200, Spipo17G0030400, Spipo9G0046500, Spipo4G0080600, Spipo7G0046900, Spipo6G0043200, Spipo9G0069300, Spipo2G0066500, Spipo3G0050400, Spipo9G0007600, Spipo1G0020700, Spipo12G0021300, Spipo6G0062000, Spipo22G0004500,
Spipo9G0021900, Spipo11G0004500, Spipo3G0043700, Spipo10G0016000, Spipo9G0002000, Spipo5G0056000, Spipo15G0037400, Spipo24G0013800, Spipo2G0126400, Spipo5G0012200, Spipo16G0023300, Spipo20G0025300, Spipo12G0021500, Spipo18G0028100, Spipo24G0017000, Spipo23G0034200, Spipo17G0014100, Spipo29G0026900, Spipo3G0049000, Spipo2G0051800, Spipo26G0015100, Spipo1G0054400, Spipo7G0046500, Spipo9G0022500, Spipo16G0025600,
Spipo2G0050900, Spipo14G0045000, Spipo9G0037200, Spipo9G0064100, Spipo3G0032600, Spipo16G0028400, Spipo15G0017200, Spipo5G0050200, Spipo17G0014000, Spipo3G0038500, Spipo19G0014200, Spipo5G0055900, Spipo22G0006000, Spipo10G0031200, Spipo6G0061900, Spipo18G0038000, Spipo11G0060800, Spipo15G0038700, Spipo0G0017600, Spipo22G0031200, Spipo0G0102600, Spipo0G0174500, Spipo3G0097300, Spipo23G0023600, Spipo9G0036000,
Spipo4G0093600, Spipo4G0097100, Spipo14G0042900, Spipo5G0022600, Spipo1G0065900, Spipo7G0027700, Spipo3G0040300, Spipo5G0069200, Spipo2G0074300, Spipo21G0003400, Spipo3G0043100, Spipo19G0034300, Spipo11G0030300, Spipo13G0038100, Spipo11G0016400, Spipo14G0015900, Spipo14G0053100, Spipo17G0034200, Spipo16G0039700, Spipo5G0032300, Spipo18G0024500, Spipo4G0009900, Spipo6G0035300, Spipo11G0064400, Spipo4G0085600,
Spipo9G0044000, Spipo4G0085500, Spipo4G0111600, Spipo7G0070200, Spipo7G0063500, Spipo21G0016000, Spipo12G0039900, Spipo4G0032100, Spipo21G0018600, Spipo22G0014400, Spipo3G0079100, Spipo12G0027400, Spipo7G0014800, Spipo3G0061600, Spipo28G0000300, Spipo12G0018500, Spipo8G0030900, Spipo9G0067700, Spipo7G0008400, Spipo19G0006200, Spipo2G0026800, Spipo14G0042400, Spipo22G0028600, Spipo8G0031000, Spipo0G0057600,
Spipo6G0066500, Spipo2G0111500, Spipo13G0030500, Spipo10G0045200, Spipo4G0033700, Spipo15G0025600, Spipo1G0092900, Spipo5G0045000, Spipo3G0024500, Spipo3G0065200, Spipo1G0071000, Spipo21G0005500, Spipo5G0026000, Spipo31G0010500, Spipo15G0019900, Spipo2G0029300, Spipo1G0025600, Spipo4G0014500, Spipo4G0087900, Spipo21G0003900, Spipo1G0059400, Spipo23G0028900, Spipo0G0094100, Spipo1G0010800, Spipo10G0053100,
Spipo1G0003700, Spipo14G0035300, Spipo2G0115800, Spipo11G0056400, Spipo5G0072100, Spipo2G0031800, Spipo14G0024200, Spipo27G0009200, Spipo1G0057100, Spipo3G0111900, Spipo7G0057300, Spipo7G0046000, Spipo10G0005600, Spipo4G0057800, Spipo13G0057800, Spipo19G0007900, Spipo7G0052900, Spipo10G0034600, Spipo0G0171700, Spipo9G0008900, Spipo13G0014400, Spipo10G0002000, Spipo7G0017100, Spipo26G0003500, Spipo6G0046400,
Spipo6G0019400, Spipo28G0006300, Spipo3G0068100, Spipo7G0022900, Spipo5G0000100, Spipo6G0047400, Spipo9G0066900, Spipo9G0008800, Spipo3G0027500, Spipo1G0053500, Spipo4G0061100, Spipo8G0047000, Spipo16G0014700, Spipo32G0005600, Spipo32G0004400, Spipo4G0001000, Spipo1G0099400, Spipo21G0030200, Spipo16G0045900, Spipo1G0081600, Spipo20G0026300, Spipo13G0053800, Spipo11G0052600, Spipo28G0000700, Spipo5G0010800,
Spipo5G0030000

Regulon: Spipo22G0018300 targets
